1-deoxy-D-xylulose 5-phosphate biosynthesis in Succinatimonas hippei YIT 12066

Class: Metabolic intermediate biosynthesis. Proteins placed by automatic annotation (unreviewed entries).

Sub-pathway: 1-deoxy-D-xylulose 5-phosphate from D-glyceraldehyde 3-phosphate and pyruvate
Step 1 of 1: 1-deoxy-D-xylulose-5-phosphate synthase (EC 2.2.1.7). Genes: dxs (HMPREF9444_01473, E8LL66)
  D-glyceraldehyde 3-phosphate + pyruvate + H(+) = 1-deoxy-D-xylulose 5-phosphate + CO2 [RHEA:12605]
